Phenazine biosynthesis - Paracoccus tegillarcae
KEGG pathway paro00405
Organism: Paracoccus tegillarcae (Prokaryotes > Bacteria > Alphaproteobacteria > Paracoccus)
Projected from a reference pathway through KEGG orthologs, so not all of it need apply to this organism.
Class: Metabolism > Biosynthesis of other secondary metabolites

Reactions:
- (5S,6S)-6-Amino-5-hydroxycyclohexa-1,3-diene-1-carboxylate <=> (1R,6S)-6-Amino-5-oxocyclohex-2-ene-1-carboxylate (R09707, EC 5.3.3.17). Catalysed by trans-2,3-dihydro-3-hydroxyanthranilate isomerase: CUV01_11345.
- Chorismate => Anthranilate. Chorismate + L-Glutamine <=> Anthranilate + Pyruvate + L-Glutamate (R00986, EC 4.1.3.27). Catalysed by anthranilate synthase component I: CUV01_13600; anthranilate synthase component II: CUV01_13580.
